Protein glycosylation in Algoriphagus halophilus

Class: Protein modification. Proteins placed by automatic annotation (unreviewed entries).

Other members. Genes: SAMN05444394_0541 (A0A1N6D9R4)
